# Histidine metabolism - Streptomyces albidoflavus
KEGG pathway salb00340
Organism: Streptomyces albidoflavus (Prokaryotes > Bacteria > Actinomycetota > Streptomyces)
Derived from the reference map by orthology, which does not show that the pathway is active here.
Class: Metabolism > Amino acid metabolism

Histidine biosynthesis, PRPP => histidine (module M00026, complete in this genome):
1. 5-Phospho-alpha-D-ribose 1-diphosphate <=> 1-(5-Phospho-D-ribosyl)-ATP. 1-(5-Phospho-D-ribosyl)-ATP + Diphosphate <=> ATP + 5-Phospho-alpha-D-ribose 1-diphosphate (R01071, EC 2.4.2.17). Catalysed by ATP phosphoribosyltransferase: XNR_5411.
2. 1-(5-Phospho-D-ribosyl)-ATP => Phosphoribosyl-AMP. 1-(5-Phospho-D-ribosyl)-ATP + H2O <=> Phosphoribosyl-AMP + Diphosphate (R04035, EC 3.6.1.31). Catalysed by phosphoribosyl-ATP pyrophosphohydrolase: XNR_5410.
3. Phosphoribosyl-AMP => 5-(5-Phospho-D-ribosylaminoformimino)-1-(5-phosphoribosyl)-imidazole-4-carboxamide. Phosphoribosyl-AMP + H2O <=> 5-(5-Phospho-D-ribosylaminoformimino)-1-(5-phosphoribosyl)-imidazole-4-carboxamide (R04037, EC 3.5.4.19). Catalysed by phosphoribosyl-AMP cyclohydrolase: XNR_4834.
4. 5-(5-Phospho-D-ribosylaminoformimino)-1-(5-phosphoribosyl)-imidazole-4-carboxamide <=> N-(5'-Phospho-D-1'-ribulosylformimino)-5-amino-1-(5''-phospho-D-ribosyl)-4-imidazolecarboxamide (R04640, EC 5.3.1.16). Catalysed by phosphoribosyl isomerase A: XNR_4829.
5. N-(5'-Phospho-D-1'-ribulosylformimino)-5-amino-1-(5''-phospho-D-ribosyl)-4-imidazolecarboxamide => D-erythro-1-(Imidazol-4-yl)glycerol 3-phosphate. N-(5'-Phospho-D-1'-ribulosylformimino)-5-amino-1-(5''-phospho-D-ribosyl)-4-imidazolecarboxamide + L-Glutamine <=> D-erythro-1-(Imidazol-4-yl)glycerol 3-phosphate + 1-(5'-Phosphoribosyl)-5-amino-4-imidazolecarboxamide + L-Glutamate (R04558, EC 4.3.2.10). Catalysed by imidazole glycerol-phosphate synthase subunit HisF: XNR_4831; imidazole glycerol-phosphate synthase subunit HisH: XNR_4828.
6. D-erythro-1-(Imidazol-4-yl)glycerol 3-phosphate => 3-(Imidazol-4-yl)-2-oxopropyl phosphate. D-erythro-1-(Imidazol-4-yl)glycerol 3-phosphate <=> 3-(Imidazol-4-yl)-2-oxopropyl phosphate + H2O (R03457, EC 4.2.1.19). Catalysed by imidazoleglycerol-phosphate dehydratase: XNR_4826.
7. 3-(Imidazol-4-yl)-2-oxopropyl phosphate <=> L-Histidinol phosphate. L-Histidinol phosphate + 2-Oxoglutarate <=> 3-(Imidazol-4-yl)-2-oxopropyl phosphate + L-Glutamate (R03243, EC 2.6.1.9). Catalysed by histidinol-phosphate aminotransferase: XNR_2937, XNR_4825, XNR_4967.
8. L-Histidinol phosphate => L-Histidinol. L-Histidinol phosphate + H2O <=> L-Histidinol + Orthophosphate (R03013, EC 3.1.3.15). Catalysed by histidinol-phosphatase: XNR_1592.
9. L-Histidinol => L-Histidinal. L-Histidinol + NAD+ <=> L-Histidinal + NADH + H+ (R03012, EC 1.1.1.23). Catalysed by histidinol dehydrogenase: XNR_4824.
10. L-Histidinal => L-Histidine. L-Histidinal + H2O + NAD+ <=> L-Histidine + NADH + H+ (R01163, EC 1.1.1.23). Catalysed by histidinol dehydrogenase: XNR_4824.

Histidine degradation, histidine => N-formiminoglutamate => glutamate (module M00045, partly present):
1. L-Histidine => Urocanate. L-Histidine <=> Urocanate + Ammonia (R01168, EC 4.3.1.3). Catalysed by histidine ammonia-lyase: XNR_4029.
2. Urocanate => 4-Imidazolone-5-propanoate. 4-Imidazolone-5-propanoate <=> Urocanate + H2O (R02914, EC 4.2.1.49). Catalysed by urocanate hydratase: XNR_2619.
3. 4-Imidazolone-5-propanoate => N-Formimino-L-glutamate. 4-Imidazolone-5-propanoate + H2O <=> N-Formimino-L-glutamate (R02288, EC 3.5.2.7). Catalysed by imidazolonepropionase: XNR_1968.
4. N-Formimino-L-glutamate => N-Formyl-L-glutamate. Reaction R02286. No gene is listed for this step.
5. N-Formyl-L-glutamate => L-Glutamate. Reaction R00525. No gene is listed for this step.

Ergothioneine biosynthesis, bacteria, histidine => ergothioneine (module M01062, partly present):
1. L-Glutamate + L-Cysteine => gamma-L-Glutamyl-L-cysteine. ATP + L-Glutamate + L-Cysteine <=> ADP + Orthophosphate + gamma-L-Glutamyl-L-cysteine (R00894, EC 6.3.2.2). Catalysed by glutamate---cysteine ligase: XNR_5672.
2. New starting compound: L-Histidine => Hercynine. L-Histidine + 3 S-Adenosyl-L-methionine + H+ <=> Hercynine + 3 S-Adenosyl-L-homocysteine (R01169, EC 2.1.1.44). Catalysed by L-histidine Nalpha-methyltransferase: XNR_5669.
3. gamma-L-Glutamyl-L-cysteine + Hercynine => gamma-L-Glutamyl-S-(hercyn-2-yl)-L-cysteine S-oxide. Hercynine + gamma-L-Glutamyl-L-cysteine + Oxygen <=> gamma-L-Glutamyl-S-(hercyn-2-yl)-L-cysteine S-oxide + H2O (R11013, EC 1.14.99.50). Catalysed by gamma-glutamyl hercynylcysteine S-oxide synthase: XNR_5671.
4. gamma-L-Glutamyl-S-(hercyn-2-yl)-L-cysteine S-oxide => S-(Hercyn-2-yl)-L-cysteine S-oxide. gamma-L-Glutamyl-S-(hercyn-2-yl)-L-cysteine S-oxide + H2O <=> S-(Hercyn-2-yl)-L-cysteine S-oxide + L-Glutamate (R11021, EC 3.5.1.118). Catalysed by gamma-glutamyl hercynylcysteine S-oxide hydrolase: XNR_5670.
5. S-(Hercyn-2-yl)-L-cysteine S-oxide => Ergothioneine. Reaction R11023. No gene is listed for this step.

Further reactions:
  Imidazole-4-acetaldehyde => Imidazole-4-acetate. Imidazole-4-acetaldehyde + NAD+ + H2O <=> Imidazole-4-acetate + NADH + H+ (R04065, EC 1.2.1.3). Catalysed by aldehyde dehydrogenase (NAD+): XNR_4007, XNR_3418.
  N-Methylhistamine => Methylimidazole acetaldehyde. N-Methylhistamine + H2O + Oxygen <=> Methylimidazole acetaldehyde + Ammonia + Hydrogen peroxide (R04674, EC 1.4.3.4). Catalysed by monoamine oxidase: XNR_5488.

Modules complete in this genome:
  Histidine biosynthesis, PRPP => histidine (M00026)
